Peptidyl-diphthamide biosynthesis in Caenorhabditis nigoni

Class: Protein modification. Proteins placed by automatic annotation (unreviewed entries).

Member: diphthine--ammonia ligase (EC 6.3.1.14). Genes: Cni-E01A2.5 (B9Z55_001931, A0A2G5VI07)
  diphthine-[translation elongation factor 2] + NH4(+) + ATP = diphthamide-[translation elongation factor 2] + AMP + diphosphate + H(+) [RHEA:19753]
Member: 2-(3-amino-3-carboxypropyl)histidine synthase (EC 2.5.1.108). Genes: Cni-dph-1 (B9Z55_010471, A0A2G5UFY7)
  L-histidyl-[translation elongation factor 2] + S-adenosyl-L-methionine = 2-[(3S)-amino-3-carboxypropyl]-L-histidyl-[translation elongation factor 2] + S-methyl-5'-thioadenosine + H(+) [RHEA:36783]
Other members. Genes: Cni-dph-2 (B9Z55_005737, A0A2G5V256), Cnig_chr_II.g5731 (B9Z55_005731, A0A2G5V2X2)
